Glycerophospholipid metabolism in Tyzzerella nexilis (metagenomic species pangenome msp_0246)
Subsystem of Gut microbiome atlas model msp_0246, a genome-scale metabolic model of Tyzzerella nexilis (metagenomic species pangenome msp_0246). It holds 22 reactions.
The model file names no subsystems; reactions are grouped by the subsystem or pathway that their identifiers have in BiGG, VMH, KEGG or MetaCyc, so a group may be only a fragment of its pathway.

- H2O + Glycerophosphocholine → Glycerol-3-phosphate + Choline in the cytosol. sn-Glycero-3-phosphocholine glycerophosphohydrolase (EC 3.1.4.2, 3.1.4.46), no gene assigned.
- FAD + Glycerol-3-phosphate ⇌ Glycerone-phosphate + FADH2 in the cytosol. sn-Glycerol-3-phosphate:(acceptor) 2-oxidoreductase (EC 1.1.99.5), no gene assigned.
- NADH + H+ + Glycerone-phosphate → NAD + Glycerol-3-phosphate in the cytosol. sn-Glycerol-3-phosphate:NAD+ 2-oxidoreductase (EC 1.1.1.8, 1.1.1.94, 1.1.1.261), no gene assigned.
- CTP + Glycerol-3-phosphate ⇌ PPi + CDPglycerol in the cytosol. CTP:sn-glycerol-3-phosphate cytidylyltransferase (EC 2.7.7.39), no gene assigned.
- Glycerol-3-phosphate + CDP-diacylglycerol → CMP + Phosphatidylglycerophosphate in the cytosol. CDPdiacylglycerol:sn-glycerol-3-phosphate 3-phosphatidyltransferase (EC 2.7.8.5), no gene assigned.
- H2O + Phosphatidylglycerophosphate → Phosphate + H+ + Phosphatidylglycerol in the cytosol. Phosphatidylglycerophosphate phosphohydrolase (EC 3.1.3.27), no gene assigned.
- H2O + Phosphatidylglycerol → Glycerol-3-phosphate + 1,2-Diacyl-sn-glycerol in the cytosol. Phosphatidylglycerol cholinephosphohydrolase (EC 3.1.4.3), no gene assigned.
- CDP-diacylglycerol + Phosphatidylglycerol → CMP + Cardiolipin in the cytosol. rxn06081 (EC 2.7.8.-), no gene assigned.
- 2 Phosphatidylglycerol ⇌ Glycerol + Cardiolipin in the cytosol. cardiolipin synthase (EC 2.7.8.-), no gene assigned.
- NADPH + H+ + Glycerone-phosphate → NADP + Glycerol-3-phosphate in the cytosol. sn-Glycerol-3-phosphate:NADP+ 2-oxidoreductase (EC 1.1.1.261, 1.1.1.94), no gene assigned.
- H2O + Glycerophosphoethanolamine → Glycerol-3-phosphate + Aminoethanol in the cytosol. sn-Glycero-3-phosphoethanolamine glycerophosphohydrolase (EC 3.1.4.2, 3.1.4.46), no gene assigned.
- H2O + Lecithin → Phosphocholine + 1,2-Diacyl-sn-glycerol in the cytosol. Phosphatidylcholine cholinephosphohydrolase (EC 3.1.4.3), no gene assigned.
- CTP + Phosphocholine ⇌ PPi + CDPcholine in the cytosol. CTP:choline-phosphate cytidylyltransferase (EC 2.7.7.15), no gene assigned.
- S-Adenosyl-homocysteine + H+ + Phosphocholine → S-Adenosyl-L-methionine + Phosphodimethylethanolamine in the cytosol. S-Adenosyl-L-methionine:phosphodimethylethanolamine (EC 2.1.1.103), no gene assigned.
- S-Adenosyl-L-methionine + Phosphoethanolamine → S-Adenosyl-homocysteine + H+ + N-Methylethanolamine phosphate in the cytosol. S-Adenosyl-L-methionine:ethanolamine-phosphate N-methyltransferase (EC 2.1.1.103), no gene assigned.
- S-Adenosyl-homocysteine + H+ + Lecithin → S-Adenosyl-L-methionine + Phosphatidyl-N-dimethylethanolamine in the cytosol. S-Adenosyl-L-methionine:phosphatidyl-N-methylethanolamine (EC 2.1.1.71), no gene assigned.
- S-Adenosyl-L-methionine + N-Methylethanolamine phosphate → S-Adenosyl-homocysteine + H+ + Phosphodimethylethanolamine in the cytosol. S-Adenosyl-L-methionine:methylethanolamine phosphate (EC 2.1.1.103), no gene assigned.
- S-Adenosyl-L-methionine + Phosphatidyl-N-methylethanolamine ⇌ S-Adenosyl-homocysteine + Phosphatidyl-N-dimethylethanolamine in the cytosol. S-Adenosyl-L-methionine:phosphatidyl-N-methylethanolamine (EC 2.1.1.71), no gene assigned.
- S-Adenosyl-L-methionine + Phosphatidylethanolamine → S-Adenosyl-homocysteine + H+ + Phosphatidyl-N-methylethanolamine in the cytosol. S-Adenosyl-L-methionine:phosphatidylethanolamine N-methyltransferase (EC 2.1.1.17), no gene assigned.
- CTP + 1,2-diacyl-sn-glycerol 3-phosphate ⇌ PPi + CDP-diacylglycerol in the cytosol. CTP:phosphatidate cytidyltransferase (EC 2.7.7.41), no gene assigned.
- H+ + ps_BS → CO2 + Phosphatidylethanolamine in the cytosol. Phsophatidyl-L-serine carboxy-lyase (EC 4.1.1.65), no gene assigned.
- H2O + H+ + Phosphatidylethanolamine → Phosphoethanolamine + 1,2-Diacyl-sn-glycerol in the cytosol. Phosphatidylethanolamine cholinephosphohydrolase (EC 3.1.4.3), no gene assigned.